One subsystem of AGORA2 Lactobacillus hilgardii ATCC 8290, a genome-scale metabolic model of Lactobacillus hilgardii ATCC 8290, version 2.01: 5 reactions and 6 genes.
Reactions are grouped by the subsystem they have in other AGORA2 strains.

reaction | equation | compartment | EC | gene rule | PMID
Cobinamide adenyltransferase | ATP + Cobinamide + proton ⇌ Adenosyl cobinamide + triphosphate(5-) | cytoplasm | 2.5.1.17 | 525327.3.peg.717 | -
cob(I)alamin adenosyltransferase | ATP + Cob(I)alamin + proton ⇌ Adenosylcobalamin + triphosphate(5-) | cytoplasm | 2.5.1.17 | 525327.3.peg.717 | -
cob(I)yrinic acid a,c-diamide adenosyltransferase | ATP + Cob(I)yrinate a,c diamide + proton → Adenosyl cobyrinate diamide + triphosphate(5-) | cytoplasm | 2.5.1.17 | 525327.3.717_31.peg | -
alpha-ribazole 5-phosphate phosphatase | N1-(5-Phospho-alpha-D-ribosyl)-5,6-dimethylbenzimidazole + Water → hydrogenphosphate + N1-(alpha-D-ribosyl)-5,6-dimethylbenzimidazole | cytoplasm | 3.1.3.- | 525327.3.peg.2121 or 525327.3.peg.311 | -
Adenosylcobalamin 5-phosphate synthase | Adenosine-GDP-cobinamide + N1-(alpha-D-ribosyl)-5,6-dimethylbenzimidazole → Adenosylcobalamin + GMP + proton | cytoplasm | 3.1.3.73 | 525327.3.2120_37.peg or 525327.3.310_37.peg | -

Subsystem: Vitamin B12 metabolism